One subsystem of AGORA2 Eisenbergiella tayi ERR1022439, a genome-scale metabolic model of Eisenbergiella tayi ERR1022439, version 2.01: 16 reactions and 24 genes.

reaction | equation | compartment | EC | gene rule | PMID
Hexosaminidase | N,N-diacetylchitobiose + H2O <=> 2 N-acetyl-D-glucosamine | cytosol | 3.2.1.52 | ERR1022439.contigs.RAST.CDS.6451 or ERR1022439.contigs.RAST.CDS.2176 | -
CDPglucose 4,6-hydro-lyase | CDPglucose => CDP-4-dehydro-6-deoxy-D-glucose + H2O | cytosol | 4.2.1.45 | ERR1022439.contigs.RAST.CDS.3345 | -
UDP-N-Acetylglucosamine Diphosphorylase | N-Acetyl-D-glucosamine 1-phosphate + H+ + UTP => Diphosphate + UDP-N-acetyl-alpha-D-glucosamine(2-) | cytosol | 2.7.7.23 | unknown gene and ERR1022439.contigs.RAST.CDS.3958 | -
UDP-N-acetylglucosamine 2-epimerase | UDP-N-acetyl-alpha-D-glucosamine(2-) <=> UDP-N-acetyl-D-mannosamine | cytosol | 5.1.3.14 | - | -
beta-1,4-N-acetylmannosaminyltransferase | UDP-N-acetyl-D-mannosamine + Undecaprenyl diphospho N-acetyl-glucosamine <=> N-Acetyl-beta-D-mannosaminyl-1,4-N-acetyl-D- glucosaminyldiphosphoundecaprenol + H+ + UDP | cytosol | 2.4.1.187 | ERR1022439.contigs.RAST.CDS.2705 | -
UDP-N-Acetylglucosamine 4-Epimerase | UDP-N-acetyl-alpha-D-glucosamine(2-) <=> UDP-N-acetyl-D-galactosamine(2-) | cytosol | 5.1.3.7 | ERR1022439.contigs.RAST.CDS.2643 or ERR1022439.contigs.RAST.CDS.563 | -
UDP-N-acetylglucosamine 1-carboxyvinyltransferase (EC 2.5.1.7) | Phosphoenolpyruvate + UDP-N-acetyl-alpha-D-glucosamine(2-) <=> phosphate + UDP-N-acetyl-3-O-(1-carboxyvinyl)-D-glucosamine | cytosol | 2.5.1.7 | ERR1022439.contigs.RAST.CDS.1353 or ERR1022439.contigs.RAST.CDS.590 | -
UDPgalactopyranose mutase | UDP-D-galactose(2-) => UDP-D-galacto-1,4-furanose | cytosol | 5.4.99.9 | ERR1022439.contigs.RAST.CDS.832 | -
N-acetylneuraminate synthase | N-acetyl-D-mannosamine + H2O + Phosphoenolpyruvate => N-acetylneuraminate + phosphate | cytosol | 2.5.1.56, 4.1.3.19 | ERR1022439.contigs.RAST.CDS.7397 | -
N-Acetylneuraminate lyase | N-acetylneuraminate => N-acetyl-D-mannosamine + Pyruvate | cytosol | 4.1.3.3 | ERR1022439.contigs.RAST.CDS.613 or ERR1022439.contigs.RAST.CDS.717 or ERR1022439.contigs.RAST.CDS.835 | -
N-Acetyl-D-Mannosamine Kinase | N-acetyl-D-mannosamine + ATP => N-acetyl-D-mannosamine 6-phosphate(2-) + ADP + H+ | cytosol | 2.7.1.60 | ERR1022439.contigs.RAST.CDS.714 or ERR1022439.contigs.RAST.CDS.1814 or ERR1022439.contigs.RAST.CDS.827 | -
N-acetylmannosamine 6-phosphate epimerase | N-acetyl-D-mannosamine 6-phosphate(2-) <=> N-acetyl-D-glucosamine 6-phosphate(2-) | cytosol | 5.1.3.9 | ERR1022439.contigs.RAST.CDS.829 or ERR1022439.contigs.RAST.CDS.715 | -
N-Acetylglucosamine-6-Phosphate Deacetylase | N-acetyl-D-glucosamine 6-phosphate(2-) + H2O => Acetate + D-Glucosamine 6-phosphate | cytosol | 3.5.1.25 | ERR1022439.contigs.RAST.CDS.1639 | -
Glucosamine-6-Phosphate Deaminase | D-Glucosamine 6-phosphate + H2O => D-Fructose 6-phosphate + Ammonium | cytosol | 3.5.99.6 | ERR1022439.contigs.RAST.CDS.1640 or ERR1022439.contigs.RAST.CDS.6663 | -
Glutamine-Fructose-6-Phosphate Transaminase | D-Fructose 6-phosphate + L-glutamine => D-Glucosamine 6-phosphate + L-glutamate | cytosol | 2.6.1.16 | ERR1022439.contigs.RAST.CDS.2797 | -
CMP Sialic Acid Synthase | N-acetylneuraminate + CTP => CMP-N-acetyl-beta-neuraminate(2-) + Diphosphate | cytosol | 2.7.7.43 | ERR1022439.contigs.RAST.CDS.7399 | -

Subsystem: Aminosugar metabolism